EMBL GEMs Desulforhopalus singaporensis DSM 12130: Amino Acid Metabolism
Organism: Desulforhopalus singaporensis DSM 12130
13 reactions and 15 genes.
The model file names no subsystems; reactions are grouped by the subsystem or pathway that their identifiers have in BiGG, VMH, KEGG or MetaCyc, so a group may be only a fragment of its pathway.

1. L-alanine dehydrogenase (ALAD_L), EC 1.4.1.1
   L-Alanine + H2O + NAD+ -> H+ + NADH + Ammonium + Pyruvate  (cytosol)
   Genes: WP_092219168.1 or WP_092223217.1

2. Citramalate synthase (CITMS)
   Acetyl-CoA + H2O + Pyruvate -> CoA + H+ + Citramalate  (cytosol)
   Genes: WP_092222635.1

3. Citramalate dehydratase (CITCIa)
   Citramalate <-> H2O + Citraconate  (cytosol)
   Genes: WP_092222543.1 and WP_092222546.1

4. 3-methylmalate hydratase (CITCIb), EC 4.2.1.35
   H2O + Citraconate <-> D-erythro-3-Methylmalate  (cytosol)
   Genes: WP_092222543.1 and WP_092222546.1

5. 3-methylmalate dehydrogenase (3MMD), EC 1.1.1
   NAD+ + D-erythro-3-Methylmalate -> H+ + NADH + 2-methyl-3-oxosuccinate  (cytosol)
   Genes: WP_092218738.1

6. 2-methyl-3-oxosuccinate decarboxylation (MOSDC), EC 4.1.1.3
   H+ + 2-methyl-3-oxosuccinate -> 2-Oxobutanoate + CO2  (cytosol)
   Genes: none (spontaneous)

7. Carboxyspermidine dehydrogenase (CSPMDDH), EC 1.5.1.43
   L-Aspartate 4-semialdehyde + H+ + NADPH + Putrescine -> H2O + NADP+ + Carboxyspermidine  (cytosol)
   Genes: WP_092222538.1

8. Carboxynorspermidine decarboxylase (CSPMDDC), EC 4.1.1.96
   H+ + Carboxyspermidine -> CO2 + Spermidine  (cytosol)
   Genes: WP_092222540.1

9. LL-diaminopimelate aminotransferase (LDAPAT), EC 2.6.1.83
   LL-2,6-Diaminoheptanedioate + 2-Oxoglutarate -> L-Glutamate + H+ + H2O + 2,3,4,5-Tetrahydrodipicolinate  (cytosol)
   Genes: WP_092222360.1

10. Ornithine transacetylase (ORNTAC), EC 2.3.1.35
   N2-Acetyl-L-ornithine + L-Glutamate <-> N-Acetyl-L-glutamate + Ornithine  (cytosol)
   Genes: WP_092220696.1 or WP_092220703.1

11. Phenylacetate-CoA ligase (hydroxyphenylacetate) (PACCOAL2), EC 6.2.1.-
   ATP + CoA + 4-Hydroxyphenylacetate -> AMP + Diphosphate + 4 Hydroxyphenylacetyl CoA C29H42N7O18P3S  (cytosol)
   Genes: WP_092218666.1 or WP_092218670.1 or WP_092224111.1

12. Phenylacetate-CoA ligase (indoleacetate) (PACCOAL3)
   ATP + CoA + Indole 3 acetate -> AMP + Diphosphate + S-2-(indol-3-yl)acetyl-CoA  (cytosol)
   Genes: WP_092218666.1 or WP_092218670.1 or WP_092224111.1

13. Phosphoserine:homoserine phosphotransferase (STPT1)
   L-Homoserine + O-Phospho-L-serine -> O-Phospho-L-homoserine + L-Serine  (cytosol)
   Genes: WP_092219146.1